# Polyamine metabolism > putrescine biosynthesis

Organism: Avicennia marina
Source: MapMan bin assignment (PLAZA 5.0)

Polyamine metabolism > putrescine biosynthesis > plastidial/nuclear pathway (6):
MSTRG.17703, MSTRG.16854, MSTRG.22946, MSTRG.20037, MSTRG.5424, MSTRG.12373

Polyamine metabolism > putrescine biosynthesis > cytosolic pathway (1):
MSTRG.1142

Identifier: 8.1
Parent bin: Polyamine metabolism
Child terms with annotated genes: Polyamine metabolism > putrescine biosynthesis > plastidial/nuclear pathway (6); Polyamine metabolism > putrescine biosynthesis > cytosolic pathway (1)
